Fictibacillus arsenicus G25-54

Carbohydrate-active enzymes of this genome, by CAZy family (locus or protein name [GenBank protein]).
Taxonomy ID: 255247
Lineage: cellular organisms; Bacteria; Bacillati; Bacillota; Bacilli; Caryophanales; Fictibacillaceae; Fictibacillus
Glycoside Hydrolases (GH) in 31 proteins; GlycosylTransferases (GT) in 26 proteins; Polysaccharide Lyases (PL) in 1 proteins; Carbohydrate Esterases (CE) in 10 proteins; Carbohydrate-Binding Modules (CBM) in 10 proteins

GH3 (3): ABE41_005270 [ANX11409.1]; ABE41_015030 [ANX13321.1]; ABE41_017690 [ANX13847.1]
GH13 (5): ABE41_014700 [ANX13255.1]; ABE41_019915 [ANX14287.1]; ABE41_017910 [ANX13891.1]; ABE41_002135 [ANX10814.1]; ABE41_008345 [ANX12015.1]
GH15 (1): ABE41_012855 [ANX12900.1]
GH18 (1): ABE41_016035 [ANX13521.1]
GH23 (1): ABE41_008590 [ANX12063.1]
GH31 (1): ABE41_015175 [ANX13349.1]
GH35 (2): ABE41_017695 [ANX13848.1]; ABE41_017750 [ANX13859.1]
GH38 (1): ABE41_017915 [ANX13892.1]
GH57+GT4 (1): ABE41_012865 [ANX12902.1]
GH66 (1): ABE41_018830 [ANX14072.1]
GH73 (2): ABE41_017045 [ANX13718.1]; ABE41_017050 [ANX13719.1]
GH94 (1): ABE41_005275 [ANX11410.1]
GH130 (1): ABE41_017800 [ANX13869.1]
GH170 (1): ABE41_015000 [ANX13315.1]
GH171 (1): ABE41_015025 [ANX13320.1]
GH176 (1): ABE41_007345 [ANX11819.1]
GH193 (1): ABE41_005245 [ANX11404.1]
GHnc (1): ABE41_012305 [ANX12794.1]
GT2 (5): ABE41_008790 [ANX12101.1]; ABE41_008700 [ANX12084.1]; ABE41_011175 [ANX12573.1]; ABE41_008655 [ANX12076.1]; ABE41_008710 [ANX12086.1]
GT4 (6): ABE41_011715 [ANX12677.1]; ABE41_010495 [ANX12439.1]; ABE41_018260 [ANX13960.1]; ABE41_008800 [ANX12103.1]; ABE41_008795 [ANX12102.1]; ABE41_008695 [ANX12083.1]
GT26 (1): ABE41_017040 [ANX13717.1]
GT28 (2): ABE41_001705 [ANX10728.1]; ABE41_003940 [ANX11145.1]
GT51 (6): ABE41_019525 [ANX14210.1]; ABE41_014535 [ANX13222.1]; ABE41_003725 [ANX11102.1]; ABE41_000990 [ANX10604.1]; ABE41_011635 [ANX12661.1]; ABE41_003080 [ANX10977.1]
GT108 (1): ABE41_017805 [ANX13870.1]
GT119 (3): ABE41_008625 [ANX12070.1]; ABE41_009235 [ANX12190.1]; ABE41_009000 [ANX12143.1]
GT121 (1): ABE41_018280 [ANX13964.1]
PLnc (1): ABE41_018375 [ANX13982.1]
CE4 (6): ABE41_003535 [ANX11064.1]; ABE41_009960 [ANX12335.1]; ABE41_017105 [ANX13730.1]; ABE41_005510 [ANX11457.1]; ABE41_000825 [ANX10582.1]; ABE41_002410 [ANX10868.1]
CE7 (2): ABE41_017465 [ANX13802.1]; ABE41_017480 [ANX13805.1]
CE9 (1): ABE41_015020 [ANX13319.1]
CE14 (1): ABE41_011720 [ANX12678.1]
CBM34+GH13 (1): ABE41_008325 [ANX12011.1]
CBM34+GH13+CBM20 (1): ABE41_018805 [ANX14067.1]
CBM50 (2): ABE41_013700 [ANX13060.1]; ABE41_020215 [ANX14345.1]
CBM50+CBM50 (2): ABE41_012790 [ANX12887.1]; ABE41_011590 [ANX12652.1]
CBM50+CBM50+CBM50+GH18 (1): ABE41_007680 [ANX11886.1]
CBM50+CBM50+GH18 (2): ABE41_011640 [ANX12662.1]; ABE41_003325 [ANX11024.1]